FMN biosynthesis in Larkinella arboricola

Class: Cofactor biosynthesis. Proteins placed by automatic annotation (unreviewed entries).

Sub-pathway: FMN from riboflavin (ATP route)
Step 1 of 1: riboflavin kinase (EC 2.7.1.26); FAD synthase (EC 2.7.7.2). Genes: LX87_05081 (A0A327WNH0)
  riboflavin + ATP = FMN + ADP + H(+) [RHEA:14357]
  FMN + ATP + H(+) = FAD + diphosphate [RHEA:17237]
